A KEGG organism pathway
Organism: Paenibacillus marchantiae (Prokaryotes > Bacteria > Bacilli > Paenibacillus)
Projected from a reference pathway through KEGG orthologs, so not all of it need apply to this organism.

[Reaction sequence 1]
1. D-Glucose 1-phosphate => dTDP-glucose. dTTP + D-Glucose 1-phosphate <=> Diphosphate + dTDP-glucose (R02328, EC 2.7.7.24). Catalysed by glucose-1-phosphate thymidylyltransferase: PTQ21_30970.
2. dTDP-glucose => dTDP-4-oxo-6-deoxy-D-glucose. dTDP-glucose <=> dTDP-4-oxo-6-deoxy-D-glucose + H2O (R06513, EC 4.2.1.46). Catalysed by dTDP-glucose 4,6-dehydratase: rfbB (PTQ21_01935), PTQ21_03865.
3. dTDP-4-oxo-6-deoxy-D-glucose <=> dTDP-4-dehydro-beta-L-rhamnose (R06514, EC 5.1.3.13). Catalysed by dTDP-4-dehydrorhamnose 3,5-epimerase: rfbC (PTQ21_01940).
4. dTDP-4-dehydro-beta-L-rhamnose => dTDP-L-rhamnose. dTDP-L-rhamnose + NADP+ <=> dTDP-4-dehydro-beta-L-rhamnose + NADPH + H+ (R02777, EC 1.1.1.133). Catalysed by dTDP-4-dehydrorhamnose reductase: PTQ21_30775, rfbD (PTQ21_01930).

[Compounds on the reference map, across all species]
D-Glucose 1-phosphate; dTDP-4-dehydro-beta-L-rhamnose; dTDP-glucose; dTDP-6-deoxy-beta-L-talose; dTDP-L-rhamnose; dTDP-4-amino-4,6-dideoxy-D-glucose; dTDP-D-glucuronate; dTDP-3,4-dioxo-2,6-dideoxy-D-glucose; dTDP-D-fucose; dTDP-4-dimethylamino-4,6-dideoxy-5-C-methyl-D-allose; dTDP-4-oxo-5-C-methyl-L-rhamnose; dTDP-4-amino-4,6-dideoxy-5-C-methyl-D-allose; dTDP-4-oxo-6-deoxy-D-glucose; dTDP-3-oxo-6-deoxy-D-glucose; dTDP-3-oxo-4,6-dideoxy-D-glucose; dTDP-3-amino-3,4,6-trideoxy-D-glucose; dTDP-D-desosamine; dTDP-6-deoxy-D-allose; dTDP-3-methyl-4-oxo-2,6-dideoxy-L-allose; dTDP-L-mycarose; Maltol; dTDP-L-megosamine; dTDP-L-olivose; dTDP-L-oleandrose; dTDP-4-oxo-2,6-dideoxy-D-glucose; dTDP-3-amino-3,6-dideoxy-D-glucose; dTDP-4-oxo-6-deoxy-D-allose; dTDP-4-oxo-2,6-dideoxy-L-mannose; dTDP-4-oxo-2,6-dideoxy-D-allose; dTDP-D-mycaminose; dTDP-3-amino-2,3,6-trideoxy-4-keto-D-glucose; dTDP-5-dimethyl-L-lyxose; dTDP-3-oxo-2,6-dideoxy-D-glucose; dTDP-2,6-dideoxy-D-kanosamine; dTDP-D-angolosamine; dTDP-4-oxo-2,3,6-trideoxy-D-glucose; dTDP-4-amino-2,3,4,6-tetradeoxy-D-glucose; dTDP-D-forosamine; dTDP-3-methyl-4-oxo-2,6-dideoxy-D-glucose; dTDP-3-amino-3,6-dideoxy-alpha-D-galactopyranose; dTDP-3-dimethylamino-3,6-dideoxy-alpha-D-galactopyranose; dTDP-3-dehydro-6-deoxy-alpha-D-galactopyranose; dTDP-3-acetamido-3,6-dideoxy-alpha-D-galactopyranose; dTDP-alpha-D-fucofuranose; dTDP-3-O-methyl-4-oxo-2,6-dideoxy-L-mannose; dTDP-3-N,N-dimethylamino-2,3,6-trideoxy-4-keto-D-glucose; dTDP-3-N,N-dimethylamino-4-oxo-2,3,6-trideoxy-L-allose; dTDP-4-hydroxyamino-4,6-dideoxy-alpha-D-glucose; dTDP-4-deoxy-4-thio-alpha-D-digitoxose; dTDP-3-O-methyl-beta-L-rhamnose; dTDP-4-oxo-alpha-D-xylose; dTDP-4-oxo-2-deoxy-alpha-D-pentos-2-ene; dTDP-4-oxo-2-deoxy-beta-L-xylose; dTDP-4-amino-2,4-dideoxy-beta-L-xylose; dTDP-4-methylamino-2,4-dideoxy-beta-L-xylose; dTDP-4-ethylamino-3-O-methyl-2,4-dideoxy-L-threo-pentopyranose; dTDP-3-methyl-4-oxo-alpha-D-ribopyranose; dTDP-madurosamine

Name of this pathway: Polyketide sugar unit biosynthesis - Paenibacillus marchantiae
KEGG pathway pmah00523
Class: Metabolism > Metabolism of terpenoids and polyketides

[Modules complete in this genome]
* dTDP-L-Rha biosynthesis, Glc-1P => dTDP-L-Rha (M00793)

[Related pathways]
* Novobiocin biosynthesis; Amino sugar and nucleotide sugar metabolism; Streptomycin biosynthesis
